Organism: Chlamydomonas reinhardtii
Source: MapMan bin assignment (MapMan 3, JGI v5.5)

Genes assigned to this bin (75):
CHLRE_12g501050v5, CHLRE_17g744947v5, CHLRE_09g416000v5, CHLRE_14g625950v5, CHLRE_12g517550v5, CHLRE_10g455300v5, CHLRE_10g441950v5, CHLRE_09g403000v5, CHLRE_03g150900v5, CHLRE_12g559000v5, CHLRE_13g566150v5, CHLRE_04g226450v5, CHLRE_13g573050v5, CHLRE_02g078200v5, CHLRE_06g265602v5, CHLRE_16g688750v5, CHLRE_17g716600v5, CHLRE_16g665400v5, CHLRE_04g212150v5, CHLRE_14g628150v5, CHLRE_10g430501v5, CHLRE_07g352300v5, CHLRE_09g393876v5, CHLRE_15g637350v5, CHLRE_03g169700v5,
CHLRE_02g142850v5, CHLRE_03g191950v5, CHLRE_09g386600v5, CHLRE_03g168350v5, CHLRE_10g417650v5, CHLRE_05g238950v5, CHLRE_03g164101v5, CHLRE_03g151750v5, CHLRE_07g318702v5, CHLRE_04g212200v5, CHLRE_03g204752v5, CHLRE_17g717400v5, CHLRE_16g662300v5, CHLRE_16g653050v5, CHLRE_08g358563v5, CHLRE_12g538750v5, CHLRE_03g207950v5, CHLRE_17g717350v5, CHLRE_06g289950v5, CHLRE_06g251300v5, CHLRE_05g241300v5, CHLRE_01g027350v5, CHLRE_10g455700v5, CHLRE_01g019700v5, CHLRE_11g467650v5,
CHLRE_09g389615v5, CHLRE_14g628000v5, CHLRE_06g304550v5, CHLRE_12g552650v5, CHLRE_06g309300v5, CHLRE_09g400367v5, CHLRE_04g217911v5, CHLRE_03g179100v5, CHLRE_10g453450v5, CHLRE_16g665750v5, CHLRE_17g726100v5, CHLRE_09g392950v5, CHLRE_17g720750v5, CHLRE_13g566050v5, CHLRE_11g481900v5, CHLRE_13g574200v5, CHLRE_12g488100v5, CHLRE_04g214501v5, CHLRE_14g611150v5, CHLRE_03g146687v5, CHLRE_08g385200v5, CHLRE_02g145000v5, CHLRE_13g568700v5, CHLRE_16g679600v5, CHLRE_04g222300v5

Further genes annotated to more specific terms (98):
CHLRE_01g016050v5, CHLRE_01g021600v5, CHLRE_01g024200v5, CHLRE_01g024251v5, CHLRE_01g026450v5, CHLRE_01g028200v5, CHLRE_01g033091v5, CHLRE_01g039900v5, CHLRE_01g051550v5, CHLRE_02g080100v5, CHLRE_02g088050v5, CHLRE_02g090276v5, CHLRE_02g093975v5, CHLRE_02g095071v5, CHLRE_02g099200v5, CHLRE_02g117900v5, CHLRE_02g118300v5, CHLRE_03g160953v5, CHLRE_03g175000v5, CHLRE_03g178300v5, CHLRE_03g182950v5, CHLRE_03g188200v5, CHLRE_03g194000v5, CHLRE_03g194800v5, CHLRE_03g200207v5,
CHLRE_03g208100v5, CHLRE_06g250950v5, CHLRE_06g251951v5, CHLRE_06g272550v5, CHLRE_06g274500v5, CHLRE_06g278239v5, CHLRE_06g288100v5, CHLRE_06g289900v5, CHLRE_06g291150v5, CHLRE_06g295600v5, CHLRE_06g297750v5, CHLRE_06g300750v5, CHLRE_06g306550v5, CHLRE_06g307450v5, CHLRE_07g329150v5, CHLRE_07g329200v5, CHLRE_07g345900v5, CHLRE_07g349100v5, CHLRE_07g351600v5, CHLRE_08g372800v5, CHLRE_08g373916v5, CHLRE_08g375084v5, CHLRE_09g386731v5, CHLRE_09g391949v5, CHLRE_09g408200v5,
CHLRE_10g424850v5, CHLRE_10g427700v5, CHLRE_10g431400v5, CHLRE_10g433750v5, CHLRE_10g440900v5, CHLRE_10g462700v5, CHLRE_11g467654v5, CHLRE_11g478950v5, CHLRE_11g478966v5, CHLRE_11g481700v5, CHLRE_12g487600v5, CHLRE_12g494100v5, CHLRE_12g498050v5, CHLRE_12g500650v5, CHLRE_12g501100v5, CHLRE_12g503400v5, CHLRE_12g506050v5, CHLRE_12g514450v5, CHLRE_12g518700v5, CHLRE_12g518750v5, CHLRE_12g518772v5, CHLRE_12g520150v5, CHLRE_13g561900v5, CHLRE_13g566700v5, CHLRE_13g567750v5,
CHLRE_13g573450v5, CHLRE_13g573650v5, CHLRE_13g586916v5, CHLRE_13g607850v5, CHLRE_14g610663v5, CHLRE_14g622750v5, CHLRE_14g624500v5, CHLRE_14g627900v5, CHLRE_14g633650v5, CHLRE_16g661900v5, CHLRE_16g662000v5, CHLRE_16g669650v5, CHLRE_16g674250v5, CHLRE_16g678050v5, CHLRE_16g680678v5, CHLRE_16g684603v5, CHLRE_16g684827v5, CHLRE_16g684939v5, CHLRE_16g686000v5, CHLRE_17g701350v5, CHLRE_17g712000v5, CHLRE_17g727700v5, CHLRE_24g755347v5

MapMan bin: RNA > processing
Identifier: 27.1
Parent bin: RNA
Child terms with annotated genes: RNA > processing > splicing (32); RNA > processing > ribonucleases (22); RNA > processing > RNA helicase (16); RNA > processing > RNA helicase;RNA (6); RNA > processing > degradation dicer (3); RNA > processing > splicing;RNA (4); RNA > processing > 3' end processing (12); RNA > processing > base modifications;C1-metabolism (2); RNA > processing > siRNA methyltransferase;RNA (1)
